# Glycerophospholipid metabolism - Fusarium musae
KEGG pathway fmu00564
Organism: Fusarium musae (Eukaryotes > Fungi > Ascomycetes > Sordariomycetes)
Genes are placed on KEGG's reference pathway by orthology. The organism may not use every step.
Class: Metabolism > Lipid metabolism

Phosphatidylcholine (PC) biosynthesis, PE => PC (module M00091, complete in this genome):
1) Phosphatidylethanolamine => Phosphatidyl-N-methylethanolamine. S-Adenosyl-L-methionine + Phosphatidylethanolamine <=> S-Adenosyl-L-homocysteine + Phosphatidyl-N-methylethanolamine (R02056, EC 2.1.1.17). Catalysed by phosphatidylethanolamine/phosphatidyl-N-methylethanolamine N-methyltransferase: J7337_008402; phosphatidylethanolamine N-methyltransferase: CHO2 (J7337_004726).
2) Phosphatidyl-N-methylethanolamine => Phosphatidyl-N-dimethylethanolamine. S-Adenosyl-L-methionine + Phosphatidyl-N-methylethanolamine <=> S-Adenosyl-L-homocysteine + Phosphatidyl-N-dimethylethanolamine (R03424, EC 2.1.1.71). Catalysed by phosphatidylethanolamine/phosphatidyl-N-methylethanolamine N-methyltransferase: J7337_008402.
3) Phosphatidyl-N-dimethylethanolamine => Phosphatidylcholine. S-Adenosyl-L-methionine + Phosphatidyl-N-dimethylethanolamine <=> S-Adenosyl-L-homocysteine + Phosphatidylcholine (R01320, EC 2.1.1.71). Catalysed by phosphatidylethanolamine/phosphatidyl-N-methylethanolamine N-methyltransferase: J7337_008402.

Phosphatidylethanolamine (PE) biosynthesis, ethanolamine => PE (module M00092, complete in this genome):
1) Ethanolamine => Ethanolamine phosphate. ATP + Ethanolamine <=> ADP + Ethanolamine phosphate (R01468, EC 2.7.1.82). Catalysed by ethanolamine kinase: J7337_000586, J7337_003281.
2) Ethanolamine phosphate => CDP-ethanolamine. CTP + Ethanolamine phosphate <=> Diphosphate + CDP-ethanolamine (R02038, EC 2.7.7.14). Catalysed by ethanolamine-phosphate cytidylyltransferase: J7337_012022.
3) CDP-ethanolamine => Phosphatidylethanolamine. CDP-ethanolamine + 1,2-Diacyl-sn-glycerol <=> CMP + Phosphatidylethanolamine (R02057, EC 2.7.8.1). Catalysed by ethanolaminephosphotransferase: J7337_003965, J7337_008307.

Phosphatidylethanolamine (PE) biosynthesis, PA => PS => PE (module M00093, complete in this genome):
1) Phosphatidate => CDP-diacylglycerol. CTP + Phosphatidate <=> Diphosphate + CDP-diacylglycerol (R01799, EC 2.7.7.41). Catalysed by phosphatidate cytidylyltransferase: J7337_011704.
2) CDP-diacylglycerol => Phosphatidylserine. CDP-diacylglycerol + L-Serine <=> CMP + Phosphatidylserine (R01800, EC 2.7.8.8). Catalysed by CDP-diacylglycerol---serine O-phosphatidyltransferase: PPS1 (J7337_007082).
3) Phosphatidylserine => Phosphatidylethanolamine. Phosphatidylserine <=> Phosphatidylethanolamine + CO2 (R02055, EC 4.1.1.65). Catalysed by phosphatidylserine decarboxylase: J7337_005644, J7337_010545, J7337_010608, J7337_012949.

Phosphatidylcholine (PC) biosynthesis, choline => PC (module M00090, partly present):
1) Choline => Choline phosphate. ATP + Choline <=> ADP + Choline phosphate (R01021, EC 2.7.1.32). Catalysed by choline kinase: J7337_004096.
2) Choline phosphate => CDP-choline. CTP + Choline phosphate <=> Diphosphate + CDP-choline (R01890, EC 2.7.7.15). Catalysed by choline-phosphate cytidylyltransferase: J7337_005642.
3) CDP-choline => Phosphatidylcholine. Reaction R01321. No gene is listed for this step.

Further reactions:
  Phosphatidylcholine => Phosphatidate. Phosphatidylcholine + H2O <=> Phosphatidate + Choline (R01310, EC 3.1.4.4). Catalysed by phospholipase D1/2: J7337_004641, J7337_005552, J7337_010722.
  Phosphatidate => 1,2-Diacyl-sn-glycerol. Phosphatidate + H2O <=> 1,2-Diacyl-sn-glycerol + Orthophosphate (R02239, EC 3.1.3.4). Catalysed by phosphatidate phosphatase LPIN: J7337_001356; diacylglycerol diphosphate phosphatase / phosphatidate phosphatase: J7337_004291.
  1,2-Diacyl-sn-glycerol => Diacylglycerylhomoserine. 1,2-Diacyl-sn-glycerol + S-Adenosyl-L-methionine <=> Diacylglycerylhomoserine + 5'-Methylthioadenosine (R09072). Catalysed by betaine lipid synthase: J7337_001521.
  Diacylglycerylhomoserine => Diacylglyceryl-N,N,N-trimethylhomoserine. Diacylglycerylhomoserine + 3 S-Adenosyl-L-methionine <=> Diacylglyceryl-N,N,N-trimethylhomoserine + 3 S-Adenosyl-L-homocysteine (R09073). Catalysed by betaine lipid synthase: J7337_001521.
  1,2-Diacyl-sn-glycerol => Phosphatidate. CTP + 1,2-Diacyl-sn-glycerol <=> CDP + Phosphatidate (R09944, EC 2.7.1.174). Catalysed by diacylglycerol kinase (CTP): J7337_009978.
  Phosphatidylcholine => Choline phosphate + 1,2-Diacyl-sn-glycerol. Phosphatidylcholine + H2O <=> 1,2-Diacyl-sn-glycerol + Choline phosphate (R01312, EC 3.1.4.3). Catalysed by phospholipase C: J7337_007648.
  Phosphatidylcholine => 1-Acyl-sn-glycero-3-phosphocholine. Phosphatidylcholine + H2O <=> 1-Acyl-sn-glycero-3-phosphocholine + Fatty acid (R01315, EC 3.1.1.4). Catalysed by TAG lipase / steryl ester hydrolase / phospholipase A2 / LPA acyltransferase: J7337_003259; cytosolic phospholipase A2: J7337_010716, J7337_012929.
  1-Acyl-sn-glycero-3-phosphocholine => Phosphatidylcholine. Acyl-CoA + 1-Acyl-sn-glycero-3-phosphocholine <=> CoA + Phosphatidylcholine (R01318, EC 2.3.1.23). Catalysed by lysophospholipid acyltransferase: J7337_005239.
  1-Acyl-sn-glycero-3-phosphocholine => sn-Glycero-3-phosphocholine. 1-Acyl-sn-glycero-3-phosphocholine + H2O <=> sn-Glycero-3-phosphocholine + Fatty acid (R02746, EC 3.1.1.5). Catalysed by lysophospholipid hydrolase: NTE1 (J7337_004218).
  sn-Glycero-3-phosphocholine => sn-Glycerol 3-phosphate + Choline. sn-Glycero-3-phosphocholine + H2O <=> Choline + sn-Glycerol 3-phosphate (R01030, EC 3.1.4.46). Catalysed by glycerophosphoryl diester phosphodiesterase: J7337_003184, J7337_003471; glycerophosphodiester phosphodiesterase: J7337_000410.
  sn-Glycerol 3-phosphate <=> Glycerone phosphate. sn-Glycerol 3-phosphate + NAD+ <=> Glycerone phosphate + NADH + H+ (R00842, EC 1.1.1.8). Catalysed by glycerol-3-phosphate dehydrogenase (NAD+): GLD1_1 (J7337_004775).
  Acylglycerone phosphate => 1-Acyl-sn-glycerol 3-phosphate. 1-Acyl-sn-glycerol 3-phosphate + NADP+ <=> Acylglycerone phosphate + NADPH + H+ (R02756, EC 1.1.1.101). Catalysed by 1-acylglycerone phosphate reductase: J7337_007256, J7337_013013, J7337_013797.
  1-Acyl-sn-glycerol 3-phosphate => Phosphatidate. Phosphatidate + CoA <=> 1-Acyl-sn-glycerol 3-phosphate + Acyl-CoA (R02241, EC 2.3.1.51). Catalysed by lysophosphatidate acyltransferase: J7337_002303; lysophospholipid acyltransferase: J7337_005239; TAG lipase / steryl ester hydrolase / phospholipase A2 / LPA acyltransferase: J7337_003259; 1-acylglycerol-3-phosphate O-acyltransferase: J7337_010482.
  sn-Glycerol 3-phosphate <=> Glycerone phosphate. sn-Glycerol 3-phosphate + FAD <=> Glycerone phosphate + FADH2 (R00848, EC 1.1.5.3). Catalysed by glycerol-3-phosphate dehydrogenase: J7337_011767, J7337_012817.
  sn-Glycerol 3-phosphate => 1-Acyl-sn-glycerol 3-phosphate. sn-Glycerol 3-phosphate + Acyl-CoA <=> 1-Acyl-sn-glycerol 3-phosphate + CoA (R00851, EC 2.3.1.15). Catalysed by glycerol-3-phosphate O-acyltransferase / dihydroxyacetone phosphate acyltransferase: J7337_008243.
  2-Acyl-sn-glycero-3-phosphocholine => sn-Glycero-3-phosphocholine. 2-Acyl-sn-glycero-3-phosphocholine + H2O <=> sn-Glycero-3-phosphocholine + Fatty acid (R02747, EC 3.1.1.5). Catalysed by lysophospholipid hydrolase: NTE1.
  Phosphatidylethanolamine => Phosphatidate. Phosphatidylethanolamine + H2O <=> Ethanolamine + Phosphatidate (R02051, EC 3.1.4.4). Catalysed by phospholipase D1/2: J7337_004641, J7337_005552, J7337_010722.
  Phosphatidylethanolamine => Ethanolamine phosphate + 1,2-Diacyl-sn-glycerol. Phosphatidylethanolamine + H2O <=> 1,2-Diacyl-sn-glycerol + Ethanolamine phosphate (R02052, EC 3.1.4.3). Catalysed by phospholipase C: J7337_007648.
  Phosphatidylethanolamine => 1-Acyl-sn-glycero-3-phosphoethanolamine. Phosphatidylethanolamine + H2O <=> 1-Acyl-sn-glycero-3-phosphoethanolamine + Fatty acid (R02053, EC 3.1.1.4). Catalysed by TAG lipase / steryl ester hydrolase / phospholipase A2 / LPA acyltransferase: J7337_003259; cytosolic phospholipase A2: J7337_010716, J7337_012929.
  1-Acyl-sn-glycero-3-phosphoethanolamine => sn-Glycero-3-phosphoethanolamine. 1-Acyl-sn-glycero-3-phosphoethanolamine + H2O <=> Fatty acid + sn-Glycero-3-phosphoethanolamine (R03416, EC 3.1.1.5). Catalysed by lysophospholipid hydrolase: NTE1.
  sn-Glycero-3-phosphoethanolamine => Ethanolamine + sn-Glycerol 3-phosphate. sn-Glycero-3-phosphoethanolamine + H2O <=> Ethanolamine + sn-Glycerol 3-phosphate (R01470, EC 3.1.4.46). Catalysed by glycerophosphoryl diester phosphodiesterase: J7337_003184, J7337_003471; glycerophosphodiester phosphodiesterase: J7337_000410.
  1-Acyl-sn-glycero-3-phosphoethanolamine => Phosphatidylethanolamine. Phosphatidylethanolamine + CoA <=> 1-Acyl-sn-glycero-3-phosphoethanolamine + Acyl-CoA (R04480, EC 2.3.1.23). Catalysed by lysophospholipid acyltransferase: J7337_005239.
  2-Acyl-sn-glycero-3-phosphoethanolamine => sn-Glycero-3-phosphoethanolamine. 2-Acyl-sn-glycero-3-phosphoethanolamine + H2O <=> Fatty acid + sn-Glycero-3-phosphoethanolamine (R03417, EC 3.1.1.5). Catalysed by lysophospholipid hydrolase: NTE1.
  CDP-diacylglycerol => Phosphatidylglycerophosphate. CDP-diacylglycerol + sn-Glycerol 3-phosphate <=> CMP + Phosphatidylglycerophosphate (R01801, EC 2.7.8.5). Catalysed by CDP-diacylglycerol---glycerol-3-phosphate 3-phosphatidyltransferase: J7337_009318.
  Phosphatidylglycerol => 1,2-Diacyl-sn-glycerol + 1,2-Diacyl-sn-glycerol. Phosphatidylglycerol + H2O <=> 1,2-Diacyl-sn-glycerol + sn-Glycerol 3-phosphate (R02027, EC 3.1.4.3, 3.1.4.-). Catalysed by phospholipase C: J7337_007648; phosphatidylglycerol phospholipase C: J7337_005555.
  CDP-diacylglycerol + Phosphatidylglycerol => Cardiolipin. Phosphatidylglycerol + CDP-diacylglycerol <=> Cardiolipin + CMP (R02030, EC 2.7.8.41). Catalysed by cardiolipin synthase (CMP-forming): J7337_005245.
  Cardiolipin => Monolysocardiolipin. Cardiolipin + H2O <=> Monolysocardiolipin + Fatty acid (R09038, EC 3.1.1.-). Catalysed by cardiolipin-specific phospholipase: J7337_004784.
  Monolysocardiolipin => Cardiolipin. Acyl-CoA + Monolysocardiolipin <=> CoA + Cardiolipin (R09037, EC 2.3.1.-). Catalysed by monolysocardiolipin acyltransferase: J7337_009758.
  CDP-diacylglycerol => 1-Phosphatidyl-D-myo-inositol. CDP-diacylglycerol + myo-Inositol <=> CMP + 1-Phosphatidyl-D-myo-inositol (R01802, EC 2.7.8.11). Catalysed by CDP-diacylglycerol--inositol 3-phosphatidyltransferase: J7337_006864.
  1-Acylglycerophosphoinositol => 1-Phosphatidyl-D-myo-inositol. Acyl-CoA + 1-Acylglycerophosphoinositol <=> CoA + 1-Phosphatidyl-D-myo-inositol (R09034, EC 2.3.1.-). Catalysed by lysophospholipid acyltransferase: J7337_005239.
  1-Acyl-sn-glycero-3-phosphoserine => Phosphatidylserine. Acyl-CoA + 1-Acyl-sn-glycero-3-phosphoserine <=> CoA + Phosphatidylserine (R09035, EC 2.3.1.-). Catalysed by lysophospholipid acyltransferase: J7337_005239.
  1-Acyl-sn-glycero-3-phosphoglycerol => Phosphatidylglycerol. Acyl-CoA + 1-Acyl-sn-glycero-3-phosphoglycerol <=> CoA + Phosphatidylglycerol (R09036, EC 2.3.1.-). Catalysed by lysophospholipid acyltransferase: J7337_005239.

Other genes on the map:
  J7337_008993: hypothetical protein [K13333; EC 3.1.1.5]
  J7337_010464: hypothetical protein [K13333; EC 3.1.1.5]
  J7337_013756: hypothetical protein [K13333; EC 3.1.1.5]
  J7337_012685: hypothetical protein [K21830; EC 3.1.3.75]

Modules complete in this genome:
  Phosphatidylcholine (PC) biosynthesis, PE => PC (M00091)
  Phosphatidylethanolamine (PE) biosynthesis, ethanolamine => PE (M00092)
  Phosphatidylethanolamine (PE) biosynthesis, PA => PS => PE (M00093)
